Lipid metabolism > lipid trafficking > fatty acid transporter (ABCA)
Coffea canephora, MapMan bin assignment (PLAZA 5.0)

Identifier: 5.8.5
Parent bin: Lipid metabolism > lipid trafficking

Genes assigned to this bin (4):
Cc04_g17210, Cc04_g17220, Cc04_g15230, Cc00_g22620
